Organism: Anoxybacillus kestanbolensis. Proteins placed by automatic annotation (unreviewed entries).

Sub-pathway: phosphatidylethanolamine from CDP-diacylglycerol
Step 2 of 2: phosphatidylserine decarboxylase (EC 4.1.1.65). Genes: psd (BO219_06360, A0A1V3FTK4)
  a 1,2-diacyl-sn-glycero-3-phospho-L-serine + H(+) = a 1,2-diacyl-sn-glycero-3-phosphoethanolamine + CO2 [RHEA:20828]

Pathway: phosphatidylethanolamine biosynthesis (phospholipid metabolism) in Anoxybacillus kestanbolensis.
